Path2Models BMID000000141901: Glutathione metabolism
Organism: Cupriavidus pinatubonensis (strain JMP134 / LMG 1197)
20 reactions and 54 genes.
The model assigns no subsystems; reactions are grouped by the KEGG pathway of their KEGG reaction, so a group may be only a fragment of its pathway. Arrows are two-way because the pipeline did not curate directions.

- H(+) + 6-O-phosphono-D-glucono-1,5-lactone + NADPH <-> NADP(+) + beta-D-glucose 6-phosphate(2-) in the intracellular. D-glucose-6-phosphate:NADP+ 1-oxidoreductase (EC 1.1.1.49), encoded by Reut_A1650 or Reut_B5329 or MetaCyc_GIW3_5406_MONOMER or MetaCyc_GIW3_1667_MONOMER.
- CO(2) + 2-oxoglutarate + NADPH <-> NADP(+) + isocitrate(3-) in the intracellular. Isocitrate:NADP+ oxidoreductase (decarboxylating) (EC 1.1.1.42), encoded by Reut_A2756 or Reut_B4201.
- H(+) + glutathione disulfide(2-) + NADPH <-> NADP(+) + 2 glutathione in the intracellular. glutathione:NADP+ oxidoreductase (EC 1.6.4.2, 1.8.1.7), encoded by Reut_A1485 or Reut_A3435 or MetaCyc_GIW3_1502_MONOMER.
- hydrogen peroxide + 2 glutathione <-> glutathione disulfide(2-) + 2 H2O in the intracellular. glutathione:hydrogen-peroxide oxidoreductase (EC 1.11.1.9), encoded by Reut_A0042 or Reut_A2798 or MetaCyc_GIW3_42_MONOMER or MetaCyc_GIW3_2845_MONOMER.
- lipid + glutathione disulfide(2-) + 2 H2O <-> alkyl hydroperoxide + 2 glutathione in the intracellular. glutathione:lipid-hydroperoxide oxidoreductase (EC 1.11.1.12), encoded by MetaCyc_GIW3_42_MONOMER.
- H(+) + glutathione + ADP + phosphate <-> glycine + ATP + L-gamma-glutamyl-L-cysteinate(1-) in the intracellular. gamma-L-glutamyl-L-cysteine:glycine ligase (ADP-forming) (EC 6.3.2.3), encoded by Reut_A0294 or MetaCyc_GIW3_295_MONOMER.
- H(+) + L-gamma-glutamyl-L-cysteinate(1-) + ADP + phosphate <-> ATP + L-cysteine zwitterion + L-glutamate in the intracellular. L-glutamate:L-cysteine gamma-ligase (ADP-forming) (EC 6.3.2.2), encoded by Reut_A0293 or MetaCyc_GIW3_294_MONOMER.
- H2O + L-cysteinylglycine <-> glycine + L-cysteine zwitterion in the intracellular. L-cysteinylglycine dipeptidase (EC 3.4.11.1, 3.4.11.2, 3.4.11.23, 3.4.13.-, 3.4.13.18, 3.4.13.3), encoded by Reut_A2443 or Reut_A2683 or MetaCyc_GIW3_2483_MONOMER.
- H2O + R-S-Cysteinylglycine <-> S-alkyl-L-cysteine + glycine in the intracellular. R04951 (EC 3.4.11.1, 3.4.11.2, 3.4.11.23, 3.4.13.-), encoded by Reut_A2443 or Reut_A2683.
- H2O + R-S-Glutathione <-> H(+) + R-S-Cysteinylglycine + L-glutamate in the intracellular. (5-Glutamyl)-peptide:amino-acid 5-glutamyltransferase (EC 2.3.2.2), encoded by Reut_A0841 or Reut_A1005 or Reut_B3965.
- H2O + glutathione <-> L-cysteinylglycine + L-glutamate in the intracellular. glutathione gamma-glutamylaminopeptidase (EC 2.3.2.2, 3.4.11.4, 3.4.19.13), encoded by Reut_A0841 or Reut_A1005 or Reut_B3965.
- H(+) + an L-amino acid + glutathione <-> 5-L-glutamyl amino acid + L-cysteinylglycine in the intracellular. glutathione:L-amino-acid 5-glutamyltransferase (EC 2.3.2.2), encoded by Reut_A0841 or Reut_A1005 or Reut_B3965 or MetaCyc_GIW3_4039_MONOMER or MetaCyc_GIW3_847_MONOMER or MetaCyc_GIW3_1013_MONOMER.
- H(+) + an L-amino acid + 5-oxo-L-prolinate <-> 5-L-glutamyl amino acid in the intracellular. (5-L-Glutamyl)-L-amino-acid 5-glutamyltransferase (cyclizing) (EC 2.3.2.4), no gene assigned.
- 2 H2O + ATP + 5-oxo-L-prolinate <-> H(+) + ADP + L-glutamate + phosphate in the intracellular. 5-oxo-L-proline amidohydrolase (ATP-hydrolysing) (EC 3.5.2.9), encoded by MetaCyc_GIW3_5550_MONOMER or MetaCyc_GIW3_5551_MONOMER or MetaCyc_GIW3_6309_MONOMER or MetaCyc_GIW3_6349_MONOMER or MetaCyc_GIW3_6350_MONOMER.
- hexyl group + R-S-Glutathione <-> glutathione + RX in the intracellular. RX:glutathione R-transferase (EC 2.5.1.18), encoded by Reut_A0144 or Reut_A0221 or Reut_A0763 or Reut_A1001 or Reut_A1011 or Reut_A1486 or Reut_A2340 or Reut_A2820 or Reut_B3491 or Reut_B3493 or Reut_B4729.
- CO(2) + D-ribulose 5-phosphate(2-) + NADPH <-> 6-phosphonatooxy-D-gluconate + NADP(+) in the intracellular. 6-phospho-D-gluconate:NADP+ 2-oxidoreductase (decarboxylating) (EC 1.1.1.-, 1.1.1.44), encoded by MetaCyc_GIW3_4018_MONOMER or MetaCyc_GIW3_5500_MONOMER or MetaCyc_GIW3_5609_MONOMER or MetaCyc_GIW3_152_MONOMER or MetaCyc_GIW3_899_MONOMER.
- H(+) + 5'-S-methyl-5'-thioadenosine + spermine(4+) <-> spermidine(3+) + S-adenosylmethioninaminium in the intracellular. S-adenosylmethioninamine:spermidine 3-aminopropyltransferase (EC 2.5.1.16, 2.5.1.22), encoded by Reut_A3304 or Reut_B5699 or MetaCyc_GIW3_2939_MONOMER.
- H(+) + spermidine(3+) + 5'-S-methyl-5'-thioadenosine <-> putrescine + S-adenosylmethioninaminium in the intracellular. S-adenosylmethioninamine:putrescine 3-aminopropyltransferase (EC 2.5.1.16), encoded by Reut_A3304 or Reut_B5699 or MetaCyc_GIW3_5784_MONOMER or MetaCyc_GIW3_2697_MONOMER or MetaCyc_GIW3_3368_MONOMER.
- H(+) + 5'-S-methyl-5'-thioadenosine + aminopropylcadaverine <-> S-adenosylmethioninaminium + cadaverine in the intracellular. S-adenosylmethioninamine:cadaverine 3-aminopropyltransferase (EC 2.5.1.16), encoded by Reut_A3304 or Reut_B5699.
- H(+) + L-ornithinium(1+) <-> putrescine + CO(2) in the intracellular. L-ornithine carboxy-lyase (putrescine-forming) (EC 4.1.1.17), encoded by MetaCyc_GIW3_693_MONOMER.

Genes: Reut_A1650, Reut_B5329, MetaCyc_GIW3_5406_MONOMER, MetaCyc_GIW3_1667_MONOMER, Reut_A3304, Reut_B5699, MetaCyc_GIW3_5784_MONOMER, MetaCyc_GIW3_2697_MONOMER, MetaCyc_GIW3_3368_MONOMER, MetaCyc_GIW3_2939_MONOMER, Reut_A2443, Reut_A2683, Reut_A0841, Reut_A1005, Reut_B3965, Reut_A0042, Reut_A2798, MetaCyc_GIW3_42_MONOMER, MetaCyc_GIW3_2845_MONOMER, Reut_A2756, Reut_B4201, Reut_A0294, MetaCyc_GIW3_295_MONOMER, Reut_A0293, MetaCyc_GIW3_294_MONOMER, MetaCyc_GIW3_2483_MONOMER, MetaCyc_GIW3_4039_MONOMER, MetaCyc_GIW3_847_MONOMER, MetaCyc_GIW3_1013_MONOMER, Reut_A0144, Reut_A0221, Reut_A0763, Reut_A1001, Reut_A1011, Reut_A1486, Reut_A2340, Reut_A2820, Reut_B3491, Reut_B3493, Reut_B4729, Reut_A1485, Reut_A3435, MetaCyc_GIW3_1502_MONOMER, MetaCyc_GIW3_4018_MONOMER, MetaCyc_GIW3_5500_MONOMER, MetaCyc_GIW3_5609_MONOMER, MetaCyc_GIW3_152_MONOMER, MetaCyc_GIW3_899_MONOMER, MetaCyc_GIW3_5550_MONOMER, MetaCyc_GIW3_5551_MONOMER, MetaCyc_GIW3_6309_MONOMER, MetaCyc_GIW3_6349_MONOMER, MetaCyc_GIW3_6350_MONOMER, MetaCyc_GIW3_693_MONOMER